# hrh4.f1
Organism: Xenopus tropicalis

Ligands in cell-cell communication lists:
1. ccl5: listed by ConnectomeDB2025; inferred from the human pair; PMID 15265943